L-homocysteine biosynthesis in Rhizobium oryziradicis

Class: Amino-acid biosynthesis. Proteins placed by automatic annotation (unreviewed entries).

Sub-pathway: L-homocysteine from S-adenosyl-L-homocysteine
Step 1 of 1: adenosylhomocysteinase (EC 3.13.2.1). Genes: ahcY (BJF95_00130, A0A1Q8ZLB4)
  S-adenosyl-L-homocysteine + H2O = L-homocysteine + adenosine [RHEA:21708]
